Alpha-ribazole biosynthesis in Nonomuraea maritima

Class: Nucleoside biosynthesis. Proteins placed by automatic annotation (unreviewed entries).

Sub-pathway: alpha-ribazole from 5,6-dimethylbenzimidazole
Step 1 of 2: nicotinate-nucleotide--dimethylbenzimidazole phosphoribosyltransferase (EC 2.4.2.21). Genes: cobT (SAMN05421874_13431, A0A1G9PFL8)
  5,6-dimethylbenzimidazole + nicotinate beta-D-ribonucleotide = alpha-ribazole 5'-phosphate + nicotinate + H(+) [RHEA:11196]
